Na+-translocating NADH dehydrogenase in Ilyobacter polytropus DSM 2926

Genome GCF_000165505.1 (Fusobacteriota); 5 of 7 orthologous groups present.

- NqrB, Na+-transporting NADH:ubiquinone oxidoreductase, subunit NqrB (COG1805; EC 7.2.1.1): ILYOP_RS10220 (WP_187288130.1, 298 aa)
  a ubiquinone + n Na(+)(in) + NADH + H(+) = a ubiquinol + n Na(+)(out) + NAD(+)
- NqrC, Na+-transporting NADH:ubiquinone oxidoreductase, subunit NqrC (COG2869; EC 7.2.1.1): ILYOP_RS10215 (WP_013388438.1, 202 aa)
  a ubiquinone + n Na(+)(in) + NADH + H(+) = a ubiquinol + n Na(+)(out) + NAD(+)
- NqrD, Na+-transporting NADH:ubiquinone oxidoreductase, subunit NqrD (COG1347; EC 7.2.1.1): ILYOP_RS10210 (WP_013388437.1, 209 aa)
  a ubiquinone + n Na(+)(in) + NADH + H(+) = a ubiquinol + n Na(+)(out) + NAD(+)
- NqrE, Na+-transporting NADH:ubiquinone oxidoreductase, subunit NqrE (COG2209; EC 7.2.1.1): ILYOP_RS02795 (WP_013386997.1, 175 aa), ILYOP_RS10205 (WP_013388436.1, 197 aa)
  a ubiquinone + n Na(+)(in) + NADH + H(+) = a ubiquinol + n Na(+)(out) + NAD(+)
- NqrF, Na+-transporting NADH:ubiquinone oxidoreductase, subunit NqrF (COG2871; EC 7.2.1.1): ILYOP_RS10200 (WP_013388435.1, 370 aa)
  a ubiquinone + n Na(+)(in) + NADH + H(+) = a ubiquinol + n Na(+)(out) + NAD(+)
Not found in this genome: NqrA (COG1726), NqrM (COG2991)
